Organism: Moorena producens 3L. Proteins placed by automatic annotation (unreviewed entries).

Sub-pathway: glycine from L-serine
Step 1 of 1: glycine hydroxymethyltransferase (EC 2.1.2.1). Genes: glyA (LYNGBM3L_58200, F4XZH4)
  (6R)-5,10-methylene-5,6,7,8-tetrahydrofolate + glycine + H2O = (6S)-5,6,7,8-tetrahydrofolate + L-serine [RHEA:15481]

Pathway: glycine biosynthesis (amino-acid biosynthesis) in Moorena producens 3L.
